# Aminoacyl-tRNA biosynthesis - Lysobacter soli
KEGG pathway lsol00970
Organism: Lysobacter soli (Prokaryotes > Bacteria > other Gammaproteobacteria > Lysobacter)
Projected from a reference pathway through KEGG orthologs, so not all of it need apply to this organism.
Class: Genetic Information Processing > Translation

## Reactions
- L-Tyrosine => L-Tyrosyl-tRNA(Tyr). ATP + L-Tyrosine + tRNA(Tyr) <=> AMP + Diphosphate + L-Tyrosyl-tRNA(Tyr) (R02918, EC 6.1.1.1). Catalysed by tyrosyl-tRNA synthetase: GOY17_17830.
- L-Alanine => L-Alanyl-tRNA. ATP + L-Alanine + tRNA(Ala) <=> AMP + Diphosphate + L-Alanyl-tRNA (R03038, EC 6.1.1.7). Catalysed by alanyl-tRNA synthetase: alaS (GOY17_06620).
- L-Arginine => L-Arginyl-tRNA(Arg). ATP + L-Arginine + tRNA(Arg) <=> AMP + Diphosphate + L-Arginyl-tRNA(Arg) (R03646, EC 6.1.1.19). Catalysed by arginyl-tRNA synthetase: GOY17_17895.
- L-Asparagine => L-Asparaginyl-tRNA(Asn). ATP + L-Asparagine + tRNA(Asn) <=> AMP + Diphosphate + L-Asparaginyl-tRNA(Asn) (R03648, EC 6.1.1.22). Catalysed by asparaginyl-tRNA synthetase: asnS (GOY17_11435).
- L-Cysteine => L-Cysteinyl-tRNA(Cys). ATP + L-Cysteine + tRNA(Cys) <=> AMP + Diphosphate + L-Cysteinyl-tRNA(Cys) (R03650, EC 6.1.1.16). Catalysed by cysteinyl-tRNA synthetase: GOY17_12185.
- L-Glutamine => Glutaminyl-tRNA. ATP + L-Glutamine + tRNA(Gln) <=> AMP + Diphosphate + Glutaminyl-tRNA (R03652, EC 6.1.1.18). Catalysed by glutaminyl-tRNA synthetase: GOY17_04595.
- Glycine => Glycyl-tRNA(Gly). ATP + Glycine + tRNA(Gly) <=> AMP + Diphosphate + Glycyl-tRNA(Gly) (R03654, EC 6.1.1.14). Catalysed by glycyl-tRNA synthetase alpha chain: glyQ (GOY17_00485); glycyl-tRNA synthetase beta chain: GOY17_00480.
- L-Histidine => L-Histidyl-tRNA(His). ATP + L-Histidine + tRNA(His) <=> AMP + Diphosphate + L-Histidyl-tRNA(His) (R03655, EC 6.1.1.21). Catalysed by histidyl-tRNA synthetase: GOY17_12110.
- L-Isoleucine => L-Isoleucyl-tRNA(Ile). ATP + L-Isoleucine + tRNA(Ile) <=> AMP + Diphosphate + L-Isoleucyl-tRNA(Ile) (R03656, EC 6.1.1.5). Catalysed by isoleucyl-tRNA synthetase: ileS (GOY17_06460).
- L-Leucine => L-Leucyl-tRNA. ATP + L-Leucine + tRNA(Leu) <=> AMP + Diphosphate + L-Leucyl-tRNA (R03657, EC 6.1.1.4). Catalysed by leucyl-tRNA synthetase: GOY17_05885.
- L-Lysine => L-Lysyl-tRNA. ATP + L-Lysine + tRNA(Lys) <=> AMP + Diphosphate + L-Lysyl-tRNA (R03658, EC 6.1.1.6). Catalysed by lysyl-tRNA synthetase, class II: lysS (GOY17_10515).
- L-Methionine => L-Methionyl-tRNA. ATP + L-Methionine + tRNA(Met) <=> AMP + Diphosphate + L-Methionyl-tRNA (R03659, EC 6.1.1.10). Catalysed by methionyl-tRNA synthetase: metG (GOY17_06880).
- L-Methionyl-tRNA + 10-Formyltetrahydrofolate <=> Tetrahydrofolate + N-Formylmethionyl-tRNA (R03940, EC 2.1.2.9). Catalysed by methionyl-tRNA formyltransferase: GOY17_01480.
- L-Phenylalanine => L-Phenylalanyl-tRNA(Phe). ATP + L-Phenylalanine + tRNA(Phe) <=> AMP + Diphosphate + L-Phenylalanyl-tRNA(Phe) (R03660, EC 6.1.1.20). Catalysed by phenylalanyl-tRNA synthetase alpha chain: pheS (GOY17_13935); phenylalanyl-tRNA synthetase beta chain: GOY17_13930.
- L-Proline => L-Prolyl-tRNA(Pro). ATP + L-Proline + tRNA(Pro) <=> AMP + Diphosphate + L-Prolyl-tRNA(Pro) (R03661, EC 6.1.1.15). Catalysed by prolyl-tRNA synthetase: GOY17_03580.
- L-Serine => L-Seryl-tRNA(Ser). ATP + L-Serine + tRNA(Ser) <=> AMP + Diphosphate + L-Seryl-tRNA(Ser) (R03662, EC 6.1.1.11). Catalysed by seryl-tRNA synthetase: serS (GOY17_11015).
- L-Threonine => L-Threonyl-tRNA(Thr). ATP + L-Threonine + tRNA(Thr) <=> AMP + Diphosphate + L-Threonyl-tRNA(Thr) (R03663, EC 6.1.1.3). Catalysed by threonyl-tRNA synthetase: thrS (GOY17_13960).
- L-Tryptophan => L-Tryptophanyl-tRNA(Trp). ATP + L-Tryptophan + tRNA(Trp) <=> AMP + Diphosphate + L-Tryptophanyl-tRNA(Trp) (R03664, EC 6.1.1.2). Catalysed by tryptophanyl-tRNA synthetase: GOY17_03135.
- L-Valine => L-Valyl-tRNA(Val). ATP + L-Valine + tRNA(Val) <=> AMP + Diphosphate + L-Valyl-tRNA(Val) (R03665, EC 6.1.1.9). Catalysed by valyl-tRNA synthetase: GOY17_03610.
- L-Aspartate => L-Aspartyl-tRNA(Asp). tRNA(Asp) + L-Aspartate + ATP <=> L-Aspartyl-tRNA(Asp) + Diphosphate + AMP (R05577, EC 6.1.1.12). Catalysed by aspartyl-tRNA synthetase: aspS (GOY17_04135).
- L-Glutamate => L-Glutamyl-tRNA(Glu). tRNA(Glu) + L-Glutamate + ATP <=> L-Glutamyl-tRNA(Glu) + Diphosphate + AMP (R05578, EC 6.1.1.17). Catalysed by glutamyl-tRNA synthetase: gltX (GOY17_05345).
- L-Serine => L-Seryl-tRNA(Sec). ATP + L-Serine + tRNA(Sec) <=> AMP + Diphosphate + L-Seryl-tRNA(Sec) (R08218, EC 6.1.1.11). Catalysed by seryl-tRNA synthetase: serS.

## Other genes on the map
- GOY17_17820: tRNA-Ala [K14218]
- GOY17_08300: tRNA-Ala [K14218]
- GOY17_12310: tRNA-Ala [K14218]
- GOY17_16085: tRNA-Ala [K14218]
- GOY17_12860: tRNA-Arg [K14219]
- GOY17_12375: tRNA-Arg [K14219]
- GOY17_06635: tRNA-Arg [K14219]
- GOY17_00360: tRNA-Arg [K14219]
- GOY17_14050: tRNA-Asn [K14220]
- GOY17_12810: tRNA-Asp [K14221]
- GOY17_12805: tRNA-Asp [K14221]
- GOY17_11240: tRNA-Cys [K14222]
- GOY17_04860: tRNA-Gln [K14223]
- GOY17_03370: tRNA-Gln [K14223]
- GOY17_08305: tRNA-Glu [K14224]
- GOY17_06805: tRNA-Glu [K14224]
- GOY17_04890: tRNA-Gly [K14225]
- GOY17_15240: tRNA-Gly [K14225]
- GOY17_11245: tRNA-Gly [K14225]
- GOY17_12855: tRNA-His [K14226]
- GOY17_17815: tRNA-Ile [K14227]
- GOY17_16080: tRNA-Ile [K14227]
- GOY17_12845: tRNA-Leu [K14228]
- GOY17_07095: tRNA-Leu [K14228]
- GOY17_07410: tRNA-Leu [K14228]
- GOY17_11235: tRNA-Leu [K14228]
- GOY17_06190: tRNA-Leu [K14228]
- GOY17_04225: tRNA-Lys [K14229]
- GOY17_12850: tRNA-Lys [K14229]
- GOY17_07170: tRNA-Met [K14230]
- GOY17_16560: tRNA-Met [K14230]
- GOY17_01580: tRNA-Ile [K14230]
- GOY17_13840: tRNA-Phe [K14231]
- GOY17_12115: tRNA-Pro [K14232]
- GOY17_12865: tRNA-Pro [K14232]
- GOY17_13915: tRNA-Pro [K14232]
- GOY17_11000: tRNA-Ser [K14233]
- GOY17_12755: tRNA-Ser [K14233]
- GOY17_06630: tRNA-Ser [K14233]
- GOY17_12700: tRNA-Ser [K14233]
- GOY17_03105: tRNA-Thr [K14234]
- GOY17_06475: tRNA-Thr [K14234]
- GOY17_04895: tRNA-Thr [K14234]
- GOY17_04905: tRNA-Trp [K14235]
- GOY17_04885: tRNA-Tyr [K14236]
- GOY17_11215: tRNA-Val [K14237]
- GOY17_14035: tRNA-Val [K14237]
- GOY17_12815: tRNA-Val [K14237]
